Target: Gga2
Organism: Rattus norvegicus (translated from human by orthology)
Identifier: M0RAI4

Regulation collected from pathway and interaction resources:
- E2f4 regulates transcription of Gga2 [HTRIdb; PMID 17531812]
- Qrich1 induces transcription of Gga2 [SIGNOR; PMID 33384352]